Nucleotides and nucleic acids in Clostridium arbusti SL206
Subsystem of EMBL GEMs Clostridium arbusti SL206, a genome-scale metabolic model of Clostridium arbusti SL206. It holds 5 reactions and 1 gene.
The model file names no subsystems; reactions are grouped by the subsystem or pathway that their identifiers have in BiGG, VMH, KEGG or MetaCyc, so a group may be only a fragment of its pathway.

1. 3  nucleotidase  3  AMP (3NUCLE1), EC 3.1.3.6
   H2O + 3'-AMP => Adenosine + Phosphate  (cytosol)
   Genes: WP_010232918.1

2. 3  nucleotidase  3  UMP (3NUCLE2), EC 3.1.3.6
   H2O + 3'-UMP => Phosphate + Uridine  (cytosol)
   Genes: WP_010232918.1

3. 3  nucleotidase  3  cMP (3NUCLE3), EC 3.1.3.6
   H2O + 3'-cmp => Cytidine + Phosphate  (cytosol)
   Genes: WP_010232918.1

4. 3  nucleotidase  guanosine 3  phosphate (3NUCLE4), EC 3.1.3.6
   H2O + 3'-GMP => Guanosine + Phosphate  (cytosol)
   Genes: WP_010232918.1

5. Uricase (URIC), EC 1.7.3.3
   2 H2O + O2 + Urate => Allantoin + CO2 + Hydrogen peroxide  (cytosol)